Nitrogen metabolism in Drosophila yakuba

Class: Energy metabolism. Proteins placed by automatic annotation (unreviewed entries).

Member: glutamate synthase (NADH) (EC 1.4.1.14). Genes: Dyak\GE22188 (Dyak_GE22188, B4PK97)
  2 L-glutamate + NAD(+) = L-glutamine + 2-oxoglutarate + NADH + H(+) [RHEA:13753]
